Methionine Metabolism in Capnocytophaga cynodegmi DSM 19736 E6447
Subsystem of EMBL GEMs Capnocytophaga cynodegmi DSM 19736 E6447, a genome-scale metabolic model of Capnocytophaga cynodegmi DSM 19736 E6447. It holds 19 reactions and 9 genes.
The model file names no subsystems; reactions are grouped by the subsystem or pathway that their identifiers have in BiGG, VMH, KEGG or MetaCyc, so a group may be only a fragment of its pathway.

1. Homoserine O trans acetylase (HSERTA), EC 2.3.1.31
   Acetyl-CoA + L-Homoserine <=> Coenzyme A + O Acetyl L homoserine  (cytosol)
   Genes: WP_018279156.1 or WP_018279157.1

2. O acetylhomoserine  thiol  lyase (AHSERL2), EC 2.5.1.49
   Hydrogen sulfide + O Acetyl L homoserine => Acetate + H+ + L-Homocysteine  (cytosol)
   Genes: WP_018279157.1

3. Adenosylhomocysteinase (AHCi), EC 3.3.1.1
   S-Adenosyl-L-homocysteine + H2O <=> Adenosine + L-Homocysteine  (cytosol)

4. Cystathionine beta synthase (CYSTS), EC 4.2.1.22
   L-Homocysteine + L-Serine => L-Cystathionine + H2O  (cytosol)
   Genes: WP_018280006.1

5. Cystathionine g lyase (CYSTGL), EC 4.4.1.1
   L-Cystathionine + H2O => 2-Oxobutanoate + L-Cysteine + Ammonium  (cytosol)

6. O-succinylhomoserine lyase (L-cysteine) (SHSL1), EC 2.5.1.48
   L-Cysteine + O-Succinyl-L-homoserine => L-Cystathionine + H+ + Succinate  (cytosol)
   Genes: WP_018279157.1

7. Cystathionine b-lyase (CYSTL), EC 4.4.1.8
   L-Cystathionine + H2O => L-Homocysteine + Ammonium + Pyruvate  (cytosol)
   Genes: WP_018279033.1

8. Homoserine O-succinyltransferase (HSST), EC 2.3.1.46
   L-Homoserine + Succinyl-CoA => Coenzyme A + O-Succinyl-L-homoserine  (cytosol)

9. O-succinylhomoserine lyase (H2S) (SHSL2r), EC 2.5.1.48
   Hydrogen sulfide + O-Succinyl-L-homoserine => H+ + L-Homocysteine + Succinate  (cytosol)
   Genes: WP_018279157.1

10. S-adenosylhomocysteine nucleosidase (AHCYSNS), EC 3.2.2.9
   S-Adenosyl-L-homocysteine + H2O => Adenine + S-Ribosyl-L-homocysteine  (cytosol)
   Genes: WP_018279242.1

11. S-ribosylhomocysteine cleavage enzyme (RHCCE), EC 4.4.1.21
   S-Ribosyl-L-homocysteine => 4,5-dihydroxy-2,3-pentanedione + L-Homocysteine  (cytosol)
   Genes: CGC48_RS06700 [WP_026193767_1]

12. 4,5-dihydroxy-2,3-pentanedione cyclization (spontaneous) (DHPTDCs2)
   4,5-dihydroxy-2,3-pentanedione => (2R,4S)-2-methyl-2,4-dihydroxydihydrofuran-3-one  (cytosol)
   Genes: none (spontaneous)

13. (2R,4S)-2-methyl-2,3,3,4-tetrahydroxytetrahydrofuran synthesis (spontaneous) (MTHTHFSs)
   H2O + (2R,4S)-2-methyl-2,4-dihydroxydihydrofuran-3-one => (2R,4S)-2-methyl-2,3,3,4-tetrahydroxytetrahydrofuran  (cytosol)
   Genes: none (spontaneous)

14. Cytosine 5 methyltransferase (CYTOM), EC 2.1.1.37
   S-Adenosyl-L-methionine + Cytosine <=> S-Adenosyl-L-homocysteine + H+ + 5-Methylcytosine  (cytosol)
   Genes: WP_018279762.1

15. Methionine adenosyltransferase (METAT), EC 2.5.1.6
   ATP + H2O + L-Methionine => S-Adenosyl-L-methionine + Phosphate + Diphosphate  (cytosol)
   Genes: WP_018278902.1

16. Methionine oxidation (spontaneous) (METOX1s)
   Hydrogen peroxide + L-Methionine => H2O + L-Methionine Sulfoxide  (cytosol)
   Genes: none (spontaneous)

17. L-methionine-S-oxide reductase (METSOXR1), EC 1.8.4.14
   L-Methionine Sulfoxide + Reduced thioredoxin => H2O + L-Methionine + Oxidized thioredoxin  (cytosol)
   Genes: WP_026193866.1

18. Methionine oxidation 2 (spontaneous) (METOX2s)
   Hydrogen peroxide + L-Methionine => H2O + L-methionine-R-sulfoxide  (cytosol)
   Genes: none (spontaneous)

19. L-methionine-R-sulfoxide reductase (METSOXR2), EC 1.8.4.14
   L-methionine-R-sulfoxide + Reduced thioredoxin => H2O + L-Methionine + Oxidized thioredoxin  (cytosol)
   Genes: WP_026193866.1

Genes: WP_018279242.1, WP_018279157.1, WP_018279033.1, WP_018280006.1, WP_018279762.1, WP_018279156.1, WP_018278902.1, WP_026193866.1, CGC48_RS06700